Peptidoglycan biosynthesis in Lacicoccus qingdaonensis

Class: Cell wall biogenesis. Proteins placed by automatic annotation (unreviewed entries).

Member: D-alanine--D-alanine ligase (EC 6.3.2.4). Genes: ddl (SAMN05216216_102179, A0A1G9BA45)
  2 D-alanine + ATP = D-alanyl-D-alanine + ADP + phosphate + H(+) [RHEA:11224]
Member: UDP-N-acetylmuramate dehydrogenase (EC 1.3.1.98). Genes: murB (SAMN05216216_106124, A0A1G9DSD9)
  UDP-N-acetyl-alpha-D-muramate + NADP(+) = UDP-N-acetyl-3-O-(1-carboxyvinyl)-alpha-D-glucosamine + NADPH + H(+) [RHEA:12248]
Member: glutamate racemase (EC 5.1.1.3). Genes: murI (SAMN05216216_11843, A0A1G9GQG9)
  L-glutamate = D-glutamate [RHEA:12813]
Member: UDP-N-acetylmuramoyl-L-alanine--D-glutamate ligase (EC 6.3.2.9). Genes: murD (SAMN05216216_10184, A0A1G9A1R0)
  UDP-N-acetyl-alpha-D-muramoyl-L-alanine + D-glutamate + ATP = UDP-N-acetyl-alpha-D-muramoyl-L-alanyl-D-glutamate + ADP + phosphate + H(+) [RHEA:16429]
Member: UDP-N-acetylmuramoyl-L-alanyl-D-glutamate--L-lysine ligase (EC 6.3.2.7). Genes: murE (SAMN05216216_1082, A0A1G9E9D9)
  UDP-N-acetyl-alpha-D-muramoyl-L-alanyl-D-glutamate + L-lysine + ATP = UDP-N-acetyl-alpha-D-muramoyl-L-alanyl-gamma-D-glutamyl-L-lysine + ADP + phosphate + H(+) [RHEA:17969]
Member: UDP-N-acetylglucosamine 1-carboxyvinyltransferase (EC 2.5.1.7). Genes: murA (SAMN05216216_1193, A0A1G9GUR4), murA (SAMN05216216_11925, A0A1G9GVK4)
  phosphoenolpyruvate + UDP-N-acetyl-alpha-D-glucosamine = UDP-N-acetyl-3-O-(1-carboxyvinyl)-alpha-D-glucosamine + phosphate [RHEA:18681]
Member: UDP-N-acetylmuramate--L-alanine ligase (EC 6.3.2.8). Genes: SAMN05216216_10714 (A0A1G9DXR2)
  UDP-N-acetyl-alpha-D-muramate + L-alanine + ATP = UDP-N-acetyl-alpha-D-muramoyl-L-alanine + ADP + phosphate + H(+) [RHEA:23372]
Member: UDP-N-acetylmuramoyl-tripeptide--D-alanyl-D-alanine ligase (EC 6.3.2.10). Genes: murF (SAMN05216216_12820, A0A1G9HZE6)
  D-alanyl-D-alanine + UDP-N-acetyl-alpha-D-muramoyl-L-alanyl-gamma-D-glutamyl-meso-2,6-diaminopimelate + ATP = UDP-N-acetyl-alpha-D-muramoyl-L-alanyl-gamma-D-glutamyl-meso-2,6-diaminopimeloyl-D-alanyl-D-alanine + ADP + phosphate + H(+) [RHEA:28374]
Member: phospho-N-acetylmuramoyl-pentapeptide-transferase (EC 2.7.8.13). Genes: mraY (SAMN05216216_10183, A0A1G9A1S3)
  UDP-N-acetyl-alpha-D-muramoyl-L-alanyl-gamma-D-glutamyl-meso-2,6-diaminopimeloyl-D-alanyl-D-alanine + di-trans,octa-cis-undecaprenyl phosphate = di-trans,octa-cis-undecaprenyl diphospho-N-acetyl-alpha-D-muramoyl-L-alanyl-D-glutamyl-meso-2,6-diaminopimeloyl-D-alanyl-D-alanine + UMP [RHEA:28386]
Member: undecaprenyldiphospho-muramoylpentapeptide beta-N-acetylglucosaminyltransferase (EC 2.4.1.227). Genes: murG (SAMN05216216_10459, A0A1G9CGI9)
  di-trans,octa-cis-undecaprenyl diphospho-N-acetyl-alpha-D-muramoyl-L-alanyl-D-glutamyl-meso-2,6-diaminopimeloyl-D-alanyl-D-alanine + UDP-N-acetyl-alpha-D-glucosamine = di-trans,octa-cis-undecaprenyl diphospho-[N-acetyl-alpha-D-glucosaminyl-(1->4)]-N-acetyl-alpha-D-muramoyl-L-alanyl-D-glutamyl-meso-2,6-diaminopimeloyl-D-alanyl-D-alanine + UDP + H(+) [RHEA:31227]
